Organism: Leptospirillum ferriphilum ML-04, genome GCF_000299235.1 (Other_Bacteria); 17 of 23 orthologous groups of one pathway present.

- AroGA, 3-deoxy-D-arabino-heptulosonate 7-phosphate (DAHP) synthase (COG2876; EC 2.5.1.54): LFML04_RS07050 (WP_014961181.1, 340 aa)
  D-erythrose 4-phosphate + phosphoenolpyruvate + H2O = 7-phospho-2-dehydro-3-deoxy-D-arabino-heptonate + phosphate
- AroB, 3-dehydroquinate synthetase (COG0337; EC 4.2.3.4): LFML04_RS05535 (WP_023525608.1, 364 aa)
  7-phospho-2-dehydro-3-deoxy-D-arabino-heptonate = 3-dehydroquinate + phosphate
- AroQ, 3-dehydroquinate dehydratase (COG0757; EC 4.2.1.10): LFML04_RS07345 (WP_014961239.1, 149 aa)
  3-dehydroquinate = 3-dehydroshikimate + H2O
- AroE, Shikimate 5-dehydrogenase (COG0169; EC 1.1.1.25): LFML04_RS05035 (WP_014960782.1, 296 aa)
  shikimate + NADP(+) = 3-dehydroshikimate + NADPH + H(+)
- AroK, Shikimate kinase (COG0703; EC 2.7.1.71): LFML04_RS05530 (WP_014960883.1, 183 aa)
  shikimate + ATP = 3-phosphoshikimate + ADP + H(+)
- AroA, 5-enolpyruvylshikimate-3-phosphate synthase (COG0128; EC 2.5.1.19): LFML04_RS07060 (WP_014961183.1, 454 aa)
  3-phosphoshikimate + phosphoenolpyruvate = 5-O-(1-carboxyvinyl)-3-phosphoshikimate + phosphate
- AroC, Chorismate synthase (COG0082; EC 4.2.3.5): LFML04_RS05525 (WP_014960882.1, 401 aa)
  5-O-(1-carboxyvinyl)-3-phosphoshikimate = chorismate + phosphate
- PheA, Chorismate mutase (COG1605; EC 5.4.99.5): LFML04_RS07045 (WP_014961180.1, 365 aa)
  chorismate = prephenate
- PheA2, Prephenate dehydratase (COG0077; EC 4.2.1.51): LFML04_RS07045 (WP_014961180.1, 365 aa)
  prephenate + H(+) = 3-phenylpyruvate + CO2 + H2O
- TyrA, Prephenate dehydrogenase (COG0287; EC 1.3.1.12): LFML04_RS07055 (WP_014961182.1, 302 aa)
  prephenate + NAD(+) = 3-(4-hydroxyphenyl)pyruvate + CO2 + NADH
- TrpE, Anthranilate/para-aminobenzoate synthases component I (COG0147): LFML04_RS09485 (WP_014961652.1, 501 aa), LFML04_RS13045 (WP_014960191.1, 441 aa)
- PabA, Anthranilate/para-aminobenzoate synthase component II (glutamine amidotransferase) (COG0512): LFML04_RS09480 (WP_014961651.1, 198 aa)
- TrpD, Anthranilate phosphoribosyltransferase glycosyltransferase domain (COG0547; EC 2.4.2.18): LFML04_RS09475 (WP_014961650.1, 341 aa), LFML04_RS12390 (WP_014959940.1, 334 aa)
  N-(5-phospho-beta-D-ribosyl)anthranilate + diphosphate = 5-phospho-alpha-D-ribose 1-diphosphate + anthranilate
- TrpF, Phosphoribosylanthranilate isomerase (COG0135; EC 5.3.1.24): LFML04_RS09465 (WP_014961648.1, 212 aa)
  N-(5-phospho-beta-D-ribosyl)anthranilate = 1-(2-carboxyphenylamino)-1-deoxy-D-ribulose 5-phosphate
- TrpC, Indole-3-glycerol phosphate synthase (COG0134; EC 4.1.1.48): LFML04_RS09470 (WP_014961649.1, 274 aa)
  1-(2-carboxyphenylamino)-1-deoxy-D-ribulose 5-phosphate + H(+) = (1S,2R)-1-C-(indol-3-yl)glycerol 3-phosphate + CO2 + H2O
- TrpA, Tryptophan synthase alpha chain (COG0159; EC 4.2.1.20): LFML04_RS09455 (WP_014961646.1, 264 aa)
  (1S,2R)-1-C-(indol-3-yl)glycerol 3-phosphate + L-serine = D-glyceraldehyde 3-phosphate + L-tryptophan + H2O
- TrpB, Tryptophan synthase beta chain (COG0133; EC 4.2.1.20): LFML04_RS09460 (WP_014961647.1, 412 aa)
  (1S,2R)-1-C-(indol-3-yl)glycerol 3-phosphate + L-serine = D-glyceraldehyde 3-phosphate + L-tryptophan + H2O
Not found in this genome: AroG1 (COG0722), AroG2 (COG3200), AroD (COG0710), AroK2 (COG1685), AroH (COG4401), TrpB2 (COG1350)

Pathway or system: Aromatic amino acid biosynthesis.
